Butanoate metabolism - Pseudomonas wayambapalatensis
KEGG pathway pwy00650
Organism: Pseudomonas wayambapalatensis (Prokaryotes > Bacteria > other Gammaproteobacteria > Pseudomonas)
Genes are placed on KEGG's reference pathway by orthology. The organism may not use every step.
Class: Metabolism > Carbohydrate metabolism

Ketone body biosynthesis, acetyl-CoA => acetoacetate/3-hydroxybutyrate/acetone (module M00088, partly present)
1) Acetyl-CoA <=> Acetoacetyl-CoA. 2 Acetyl-CoA <=> CoA + Acetoacetyl-CoA (R00238, EC 2.3.1.9). Catalysed by acetyl-CoA C-acetyltransferase: HU734_004120, HU734_009630, HU734_012675, HU734_021415.
2) Acetoacetyl-CoA + Acetyl-CoA => (S)-3-Hydroxy-3-methylglutaryl-CoA. Reaction R01978. No gene is listed for this step.
3) (S)-3-Hydroxy-3-methylglutaryl-CoA => Acetoacetate + Acetyl-CoA. (S)-3-Hydroxy-3-methylglutaryl-CoA <=> Acetyl-CoA + Acetoacetate (R01360, EC 4.1.3.4). Catalysed by hydroxymethylglutaryl-CoA lyase: HU734_013525, HU734_015735, HU734_016355.
4) Acetoacetate <=> (R)-3-Hydroxybutanoate. (R)-3-Hydroxybutanoate + NAD+ <=> Acetoacetate + NADH + H+ (R01361, EC 1.1.1.30). Catalysed by 3-hydroxybutyrate dehydrogenase: hbdH (HU734_014120).
5) From the product of step 3: Acetoacetate => Acetone. Reaction R01366. No gene is listed for this step.

Further reactions
- Succinate semialdehyde => Succinate. Succinate semialdehyde + NAD+ + H2O <=> Succinate + NADH + H+ (R00713, EC 1.2.1.16, 1.2.1.24). Catalysed by succinate-semialdehyde dehydrogenase / glutarate-semialdehyde dehydrogenase: HU734_012215, HU734_015070; succinate-semialdehyde dehydrogenase: HU734_014080.
- Succinate semialdehyde => Succinate. Succinate semialdehyde + NADP+ + H2O <=> Succinate + NADPH + H+ (R00714, EC 1.2.1.16, 1.2.1.79). Catalysed by succinate-semialdehyde dehydrogenase / glutarate-semialdehyde dehydrogenase: HU734_012215, HU734_015070; succinate-semialdehyde dehydrogenase: HU734_014080.
- Acetoacetate <=> Acetoacetyl-CoA. Succinyl-CoA + Acetoacetate <=> Succinate + Acetoacetyl-CoA (R00410, EC 2.8.3.5). Catalysed by 3-oxoacid CoA-transferase subunit A: HU734_015910; 3-oxoacid CoA-transferase subunit B: HU734_015905.
- Acetoacetate => Acetoacetyl-CoA. ATP + Acetoacetate + CoA <=> AMP + Diphosphate + Acetoacetyl-CoA (R01357, EC 6.2.1.16). Catalysed by acetoacetyl-CoA synthetase: HU734_014125.
- Succinate <=> Fumarate. Quinone + Succinate <=> Hydroquinone + Fumarate (R02164, EC 1.3.5.1). Catalysed by succinate dehydrogenase flavoprotein subunit: sdhA (HU734_009325); succinate dehydrogenase iron-sulfur subunit: HU734_009330; succinate dehydrogenase cytochrome b subunit: sdhC (HU734_009315); succinate dehydrogenase membrane anchor subunit: sdhD (HU734_009320).
- Pyruvate => (S)-2-Acetolactate. (S)-2-Acetolactate + CO2 <=> 2 Pyruvate (R00226, EC 2.2.1.6). Catalysed by acetolactate synthase I/II/III large subunit: HU734_006215, HU734_019410, HU734_022240; acetolactate synthase I/III small subunit: ilvN (HU734_022235).
- Butanoyl-CoA => Crotonoyl-CoA. Butanoyl-CoA + FAD <=> FADH2 + Crotonoyl-CoA (R01175, EC 1.3.8.1). Catalysed by butyryl-CoA dehydrogenase: HU734_009635.
- Crotonoyl-CoA => Butanoyl-CoA. Butanoyl-CoA + NAD+ <=> Crotonoyl-CoA + NADH + H+ (R01171, EC 1.3.1.44). Catalysed by enoyl-[acyl-carrier protein] reductase / trans-2-enoyl-CoA reductase (NAD+): HU734_021385.
- Crotonoyl-CoA <=> (S)-3-Hydroxybutanoyl-CoA. (S)-3-Hydroxybutanoyl-CoA <=> Crotonoyl-CoA + H2O (R03026, EC 4.2.1.17). Catalysed by enoyl-CoA hydratase: HU734_013980, HU734_009640; 3-hydroxyacyl-CoA dehydrogenase / enoyl-CoA hydratase / 3-hydroxybutyryl-CoA epimerase / enoyl-CoA isomerase: fadB (HU734_009000).
- (S)-3-Hydroxybutanoyl-CoA <=> Acetoacetyl-CoA. (S)-3-Hydroxybutanoyl-CoA + NAD+ <=> Acetoacetyl-CoA + NADH + H+ (R01975, EC 1.1.1.35). Catalysed by 3-hydroxyacyl-CoA dehydrogenase / enoyl-CoA hydratase / 3-hydroxybutyryl-CoA epimerase / enoyl-CoA isomerase: fadB.
- (S)-3-Hydroxybutanoyl-CoA <=> Acetoacetyl-CoA. (S)-3-Hydroxybutanoyl-CoA + NADP+ <=> Acetoacetyl-CoA + NADPH + H+ (R01976, EC 1.1.1.157). Catalysed by 3-hydroxybutyryl-CoA dehydrogenase: HU734_012670, paaC (HU734_013990).
- (S)-3-Hydroxybutanoyl-CoA <=> (R)-3-Hydroxybutanoyl-CoA (R03276, EC 5.1.2.3). Catalysed by 3-hydroxyacyl-CoA dehydrogenase / enoyl-CoA hydratase / 3-hydroxybutyryl-CoA epimerase / enoyl-CoA isomerase: fadB.
- (R)-3-Hydroxybutanoyl-CoA <=> Poly-beta-hydroxybutyrate. n (R)-3-Hydroxybutanoyl-CoA <=> Poly-beta-hydroxybutyrate + n CoA (R04254, EC 2.3.1.304). Catalysed by poly[(R)-3-hydroxyalkanoate] polymerase subunit PhaC: phaC (HU734_002915), phaC (HU734_002925).
- Maleic acid <=> Fumarate (R01087, EC 5.2.1.1). Catalysed by maleate isomerase: HU734_022645.
- 2-Hydroxyglutarate <=> 2-Hydroxyglutaryl-CoA. Acetyl-CoA + 2-Hydroxyglutarate <=> Acetate + 2-Hydroxyglutaryl-CoA (R04000, EC 2.8.3.12). Catalysed by glutaconate CoA-transferase, subunit A: HU734_006105; glutaconate CoA-transferase, subunit B: HU734_006110.
- Succinyl-CoA <=> Succinate. Succinyl-CoA + Acetate <=> Acetyl-CoA + Succinate (R10343, EC 2.8.3.18). Catalysed by succinyl-CoA:acetate CoA-transferase: HU734_001425.
